L-methionine biosynthesis via de novo pathway in Myxococcus llanfairpwllgwyngyllgogerychwyrndrobwllllantysiliogogogochensis

Class: Amino-acid biosynthesis. Proteins placed by automatic annotation (unreviewed entries).

Sub-pathway: L-homoserine from L-aspartate
Step 1 of 3: aspartate kinase (EC 2.7.2.4). Genes: FJV41_23800 (A0A540WWV5), FJV41_05195 (A0A540X787)
  L-aspartate + ATP = 4-phospho-L-aspartate + ADP [RHEA:23776]
Step 1 of 3: aspartate kinase (EC 2.7.2.4); homoserine dehydrogenase (EC 1.1.1.3). Genes: thrA (FJV41_23150, A0A540WX59), thrA (FJV41_18495, A0A540WZR3)
  L-aspartate + ATP = 4-phospho-L-aspartate + ADP [RHEA:23776]
  L-homoserine + NAD(+) = L-aspartate 4-semialdehyde + NADH + H(+) [RHEA:15757]
  L-homoserine + NADP(+) = L-aspartate 4-semialdehyde + NADPH + H(+) [RHEA:15761]

Sub-pathway: L-methionine from L-homocysteine (MetH route)
Step 1 of 1: methionine synthase (EC 2.1.1.13). Genes: metH (FJV41_41280, A0A540WM31)
  (6S)-5-methyl-5,6,7,8-tetrahydrofolate + L-homocysteine = (6S)-5,6,7,8-tetrahydrofolate + L-methionine [RHEA:11172]

Sub-pathway: O-acetyl-L-homoserine from L-homoserine
Step 1 of 1: homoserine O-acetyltransferase (EC 2.3.1.31). Genes: metXA (FJV41_02445, A0A540X8S5)
  L-homoserine + acetyl-CoA = O-acetyl-L-homoserine + CoA [RHEA:13701]

Not placed at a step:
Other members. Genes: asd (FJV41_12420, A0A540X4P1)
